MapMan bin: Protein biosynthesis > translation initiation > mRNA loading > eIF4F mRNA unwinding complex
Species: Miscanthus sinensis
Database: MapMan bin assignment (PLAZA 5.0)
Identifier: 17.4.2.3
Parent bin: Protein biosynthesis > translation initiation > mRNA loading
Child terms with annotated genes: Protein biosynthesis > translation initiation > mRNA loading > eIF4F mRNA unwinding complex > component eIF4E (2); Protein biosynthesis > translation initiation > mRNA loading > eIF4F mRNA unwinding complex > component eIF4G (2)

Protein biosynthesis > translation initiation > mRNA loading > eIF4F mRNA unwinding complex > component eIF4E (2):
Misin06G385700 MisinT217400

Protein biosynthesis > translation initiation > mRNA loading > eIF4F mRNA unwinding complex > component eIF4G (2):
Misin11G160200, Misin12G164100
